Organism: Litorivita pollutaquae. Proteins placed by automatic annotation (unreviewed entries).

Member: 3-deoxy-8-phosphooctulonate synthase (EC 2.5.1.55). Genes: kdsA (DI396_07250, A0A2V4NDK2)
  D-arabinose 5-phosphate + phosphoenolpyruvate + H2O = 3-deoxy-alpha-D-manno-2-octulosonate-8-phosphate + phosphate [RHEA:14053]

Pathway: lipopolysaccharide biosynthesis (bacterial outer membrane biogenesis) in Litorivita pollutaquae.
